Clusters of the STRING functional association network
Organism: Nematostella vectensis

Mostly uncharacterized, incl. UvrB, interaction domain, and Phosphoribosyl-ATP pyrophosphohydrolase: v1g221518, v1g222376, v1g222657, v1g223484, v1g48239, v1g223772, v1g223852, v1g224029, v1g224967, v1g224994, v1g225055, v1g225676, v1g226065
Mixed, incl. Phosphoribosyl-ATP pyrophosphohydrolase, and Tyrosinase activity: v1g221518, v1g48239, v1g223772, v1g224994, v1g225055
Mixed, incl. UvrB, interaction domain: v1g222376, v1g222657, v1g223484, v1g224029, v1g226065
Mixed, incl. Pregnancy-associated plasma protein-A, and OmpA-like domain: v1g222495, v1g151001, v1g224376, v1g224757, v1g225144
Mixed, incl. TonB dependent receptor, and Exonuclease domain in DNA-polymerase alpha and epsilon chain, ribonuclease T and other exonucleases: v1g25384, v1g49144, v1g225486, v1g225597, v1g225936, v1g226058
Mixed, incl. Polymerase/histidinol phosphatase-like, and HAD superfamily: v1g224385, v1g224565, v1g225053, v1g225384, v1g225509, v1g225567
Mostly uncharacterized, incl. Stage II sporulation protein E (SpoIIE), and TonB-dependent receptor, plug domain superfamily: v1g221546, v1g222045, v1g223909, v1g224818, v1g225160, v1g225404, v1g155502, v1g225443, v1g225638, v1g224789, v1g225750, v1g225821, v1g225835, v1g225878, v1g225925, v1g225939, v1g225963, v1g226024
Mostly uncharacterized, incl. Stage II sporulation protein E (SpoIIE), and TonB-dependent receptor, plug domain superfamily: v1g221546, v1g222045, v1g223909, v1g224818, v1g225404, v1g225443, v1g225638, v1g225750, v1g225925, v1g225939, v1g225963, v1g226024
Mixed, incl. Positive regulation of mRNA splicing, via spliceosome, and SUMOylation of RNA binding proteins: v1g35532, v1g101837, v1g170326, v1g54798, v1g246176
Mixed, incl. TonB-dependent receptor, plug domain superfamily, and Peptidase family M3: v1g223909, v1g225404, v1g225443, v1g225750, v1g225939, v1g225963, v1g226024
Mixed, incl. Ureohydrolase, and Secretion system C-terminal sorting domain: v1g225160, v1g155502, v1g224789, v1g225821, v1g225835
Mixed, incl. Alkylhydroperoxidase AhpD core, and Acetyltransferase (GNAT) domain: v1g221549, v1g224076, v1g224863, v1g225431, v1g226039
HDL assembly, and Outer membrane efflux protein: v1g205918, v1g106504, v1g243717, v1g209409, v1g209416, v1g211141, v1g212182, v1g193880, v1g140877, v1g225525, v1g225776
HDL assembly, and BTB/POZ domain-containing adapter for CUL3-mediated RhoA degradation protein 1/2/3: v1g205918, v1g106504, v1g243717, v1g209416, v1g211141
Uncharacterized: v1g89764, v1g13805, v1g118712, v1g119820, v1g13732, v1g123661, v1g134378, v1g218341, v1g134986, v1g221180, v1g42016, v1g223491, v1g7135
Uncharacterized: v1g89764, v1g119820, v1g13732, v1g134378, v1g7135
Uncharacterized: v1g13805, v1g118712, v1g218341, v1g42016, v1g223491
Mostly uncharacterized, incl. Molting cycle, chitin-based cuticle, and Homeobox protein MOX-1/MOX-2: v1g199662, v1g99418, v1g102423, v1g116060, v1g117643, v1g25109, v1g2880, v1g214416, v1g124149, v1g130757, v1g14515, v1g217640, v1g132776, v1g218461, v1g46066, v1g63098, v1g4289, v1g1519, v1g149308, v1g150196, v1g3281, v1g153415, v1g65464, v1g225542, v1g154782, v1g156752, v1g225893
Mostly uncharacterized, incl. Molting cycle, chitin-based cuticle, and Serralysin-like metalloprotease, C-terminal: v1g199662, v1g99418, v1g116060, v1g25109, v1g2880, v1g214416, v1g124149, v1g14515, v1g217640, v1g46066, v1g63098, v1g4289, v1g150196, v1g3281, v1g153415, v1g65464, v1g156752, v1g225893
Uncharacterized: v1g99418, v1g2880, v1g217640, v1g4289, v1g3281, v1g153415, v1g225893
Mixed, incl. Molting cycle, chitin-based cuticle: v1g199662, v1g116060, v1g214416, v1g14515, v1g46066, v1g150196, v1g65464, v1g156752
Uncharacterized: v1g130757, v1g218461, v1g1519, v1g149308, v1g154782
Mixed, incl. HuR (ELAVL1) binds and stabilizes mRNA, and Positive regulation of mRNA splicing, via spliceosome: v1g163440, v1g100191, v1g104042, v1g207761, v1g108504, v1g245351, v1g230447, v1g172093, v1g123583, v1g214798, v1g144256, v1g76367
Mixed, incl. Transmembrane protein 26, and Pentraxin-related: v1g80734, v1g81405, v1g197284, v1g83292, v1g198428, v1g84991, v1g85129, v1g200454, v1g91150, v1g201314, v1g201439, v1g202728, v1g39280, v1g27545, v1g206705, v1g206787, v1g52159, v1g105928, v1g208078, v1g208176, v1g108707, v1g110348, v1g111835, v1g25428, v1g212845, v1g120415, v1g216552, v1g131829, v1g218181, v1g219261, v1g142117, v1g142128, v1g142130, v1g248556, v1g6814, v1g150957, v1g225707
Paraneoplastic encephalomyelitis antigen, and mRNA stabilization: v1g207761, v1g108504, v1g172093, v1g123583, v1g214798
Mixed, incl. Transmembrane protein 26, and Olfactory receptor: v1g197284, v1g83292, v1g84991, v1g85129, v1g91150, v1g201314, v1g201439, v1g202728, v1g206787, v1g52159, v1g208078, v1g208176, v1g108707, v1g110348, v1g131829, v1g218181
Transmembrane protein 26, and Olfactory receptor: v1g83292, v1g84991, v1g85129, v1g91150, v1g52159, v1g208078, v1g208176, v1g108707, v1g110348, v1g131829, v1g218181
Transmembrane protein 26: v1g83292, v1g52159, v1g208078, v1g108707, v1g110348
Mixed, incl. MAM domain, meprin/A5/mu, and Serpentine type 7TM GPCR chemoreceptor Srx: v1g197284, v1g201314, v1g201439, v1g202728, v1g206787
Pentraxin-related, and Zinc-binding domain: v1g80734, v1g81405, v1g198428, v1g200454, v1g39280, v1g27545, v1g206705, v1g105928, v1g111835, v1g212845, v1g120415, v1g219261, v1g142117, v1g142128, v1g142130, v1g6814, v1g150957, v1g225707
Hexamethylene bis-acetamide-inducible protein, and Concanavalin A-like lectin/glucanases superfamily: v1g212845, v1g120415, v1g219261, v1g142117, v1g142128, v1g142130, v1g225707
Pentraxin-related: v1g198428, v1g200454, v1g27545, v1g206705, v1g111835
Mostly uncharacterized, incl. Presynaptic phase of homologous DNA pairing and strand exchange: v1g79661, v1g196970, v1g200238, v1g203361, v1g98677, v1g99263, v1g101494, v1g102258, v1g206195, v1g26573, v1g104113, v1g112635, v1g114910, v1g122453, v1g123850, v1g139178, v1g4774, v1g48854, v1g65515
Mostly uncharacterized, incl. Presynaptic phase of homologous DNA pairing and strand exchange: v1g79661, v1g196970, v1g200238, v1g203361, v1g99263, v1g102258, v1g26573, v1g104113, v1g112635, v1g114910, v1g122453, v1g139178, v1g48854
Uncharacterized: v1g203361, v1g26573, v1g104113, v1g112635, v1g114910
Mixed, incl. Presynaptic phase of homologous DNA pairing and strand exchange: v1g79661, v1g196970, v1g200238, v1g99263, v1g122453
Uncharacterized: v1g98677, v1g101494, v1g206195, v1g123850, v1g4774, v1g65515
Translation initiation factor IF2/IF5: v1g243073, v1g218444, v1g248321, v1g221660, v1g248862
Mostly uncharacterized, incl. Anamorsin, and Trimeric LpxA-like superfamily: v1g80538, v1g66147, v1g29192, v1g74800, v1g109917, v1g212904, v1g213036, v1g218053, v1g147352, v1g6943, v1g153445, v1g153196
Uncharacterized: v1g29192, v1g109917, v1g213036, v1g218053, v1g6943
